One subsystem of EMBL GEMs Spirosoma aerolatum KACC 17939, a genome-scale metabolic model of Spirosoma aerolatum KACC 17939: 12 reactions and 16 genes.
The model file names no subsystems; reactions are grouped by the subsystem or pathway that their identifiers have in BiGG, VMH, KEGG or MetaCyc, so a group may be only a fragment of its pathway.

- D-Glucose 6-phosphate + NADP+ ⇌ 6-phospho-D-glucono-1,5-lactone + H+ + NADPH in the cytosol. Glucose 6-phosphate dehydrogenase (EC 1.1.1.49), encoded by WP_080055898.1.
- 6-phospho-D-glucono-1,5-lactone + H2O → 6-Phospho-D-gluconate + H+ in the cytosol. 6-phosphogluconolactonase (EC 3.1.1.31), encoded by WP_080054005.1 or WP_080055900.1.
- 6-Phospho-D-gluconate → 2-Dehydro-3-deoxy-D-gluconate 6-phosphate + H2O in the cytosol. 6-phosphogluconate dehydratase (EC 4.2.1.12), encoded by WP_080059433.1.
- 2-Dehydro-3-deoxy-D-gluconate 6-phosphate → Glyceraldehyde 3-phosphate + Pyruvate in the cytosol. 2-dehydro-3-deoxy-phosphogluconate aldolase (EC 4.1.2.55), encoded by WP_080057620.1.
- Glyceraldehyde 3-phosphate + Sedoheptulose 7-phosphate ⇌ D-Erythrose 4-phosphate + D-Fructose 6-phosphate in the cytosol. Transaldolase (EC 2.2.1.2), encoded by WP_080057086.1.
- Sedoheptulose 1,7-bisphosphate ⇌ Dihydroxyacetone phosphate + D-Erythrose 4-phosphate in the cytosol. Sedoheptulose 1,7-bisphosphate D-glyceraldehyde-3-phosphate-lyase (EC 4.1.2.13), encoded by WP_080058264.1.
- D-Erythrose 4-phosphate + D-Xylulose 5-phosphate ⇌ D-Fructose 6-phosphate + Glyceraldehyde 3-phosphate in the cytosol. Transketolase (EC 2.2.1.1), encoded by (WP_080055173.1 and WP_080055176.1) or (WP_080055846.1 and WP_080055848.1).
- Alpha-D-Ribose 5-phosphate + D-Xylulose 5-phosphate ⇌ Glyceraldehyde 3-phosphate + Sedoheptulose 7-phosphate in the cytosol. Transketolase (EC 2.2.1.1), encoded by (WP_080055173.1 and WP_080055176.1) or (WP_080055846.1 and WP_080055848.1).
- ATP + Sedoheptulose 7-phosphate → ADP + H+ + Sedoheptulose 1,7-bisphosphate in the cytosol. Phosphofructokinase (s7p) (EC 2.7.1.11), encoded by WP_020600233.1.
- 6-Phospho-D-gluconate + NADP+ → CO2 + NADPH + D-Ribulose 5-phosphate in the cytosol. Phosphogluconate dehydrogenase (EC 1.1.1.44), encoded by WP_080057970.1 or WP_080059149.1.
- D-Ribulose 5-phosphate ⇌ D-Xylulose 5-phosphate in the cytosol. Ribulose 5-phosphate 3-epimerase (EC 5.1.3.1), encoded by WP_080059902.1.
- Alpha-D-Ribose 5-phosphate ⇌ D-Ribulose 5-phosphate in the cytosol. Ribose-5-phosphate isomerase (EC 5.3.1.6), encoded by WP_020600763.1.

Subsystem: Pentose phosphate pathway